Organism: Oryza brachyantha
Source: MapMan bin assignment (PLAZA 5.0)

Pseudouridine synthase component Nap57/CBF5 (2):
LOC102701427 OB07G29060

Core component Gar1 (1):
LOC102702513

Core component Nop10 (1):
- OB02G31630

Non-core component Nhp2/Naf1 (1):
OB05G29570

MapMan bin: Protein biosynthesis > ribosome biogenesis > rRNA biosynthesis > post-transcriptional rRNA modification > pseudouridylation > H/ACA small nucleolar ribonucleoprotein (snoRNP) rRNA pseudouridylation complex
Identifier: 17.1.1.2.2.1
Parent bin: Protein biosynthesis > ribosome biogenesis > rRNA biosynthesis > post-transcriptional rRNA modification > pseudouridylation
Child terms with annotated genes: Protein biosynthesis > ribosome biogenesis > rRNA biosynthesis > post-transcriptional rRNA modification > pseudouridylation > H/ACA small nucleolar ribonucleoprotein (snoRNP) rRNA pseudouridylation complex > pseudouridine synthase component Nap57/CBF5 (2); Protein biosynthesis > ribosome biogenesis > rRNA biosynthesis > post-transcriptional rRNA modification > pseudouridylation > H/ACA small nucleolar ribonucleoprotein (snoRNP) rRNA pseudouridylation complex > core component Gar1 (1); Protein biosynthesis > ribosome biogenesis > rRNA biosynthesis > post-transcriptional rRNA modification > pseudouridylation > H/ACA small nucleolar ribonucleoprotein (snoRNP) rRNA pseudouridylation complex > core component Nop10 (1); Protein biosynthesis > ribosome biogenesis > rRNA biosynthesis > post-transcriptional rRNA modification > pseudouridylation > H/ACA small nucleolar ribonucleoprotein (snoRNP) rRNA pseudouridylation complex > non-core component Nhp2/Naf1 (1)
